A KEGG organism pathway
Organism: Microcebus murinus (gray mouse lemur) (Eukaryotes > Animals > Mammals > Primates)
The steps and any description are KEGG's general ones. This genome's genes are matched to them by orthology.

## Reactions
- Succinate + Quinone => Fumarate + Hydroquinone. Quinone + Succinate <=> Hydroquinone + Fumarate (R02164, EC 1.3.5.1). Catalysed by succinate dehydrogenase (ubiquinone) flavoprotein subunit: SDHA (105876466); succinate dehydrogenase (ubiquinone) iron-sulfur subunit: SDHB (105870472); succinate dehydrogenase (ubiquinone) cytochrome b560 subunit: SDHC (105873557), 105882171; succinate dehydrogenase (ubiquinone) membrane anchor subunit: SDHD (105862943), 105863187.
- Ubiquinone + NADH + H+ => Ubiquinol + NAD+. Ubiquinone + NADH + H+ + 4 H+ <=> Ubiquinol + NAD+ + 4 H+ (R11945, EC 7.1.1.2). Catalysed by NADH-ubiquinone oxidoreductase chain 1: ND1 (26823996); NADH-ubiquinone oxidoreductase chain 2: ND2 (26823994); NADH-ubiquinone oxidoreductase chain 3: ND3 (26823995); NADH-ubiquinone oxidoreductase chain 4: ND4 (26823983); NADH-ubiquinone oxidoreductase chain 4L: ND4L (26823982); NADH-ubiquinone oxidoreductase chain 5: ND5 (26823987); NADH-ubiquinone oxidoreductase chain 6: ND6 (26823993); NADH dehydrogenase (ubiquinone) Fe-S protein 1: NDUFS1 (105856893); NADH dehydrogenase (ubiquinone) Fe-S protein 2: NDUFS2 (105873549); NADH dehydrogenase (ubiquinone) Fe-S protein 3: NDUFS3 (105884600); NADH dehydrogenase (ubiquinone) Fe-S protein 7: NDUFS7 (105860789); NADH dehydrogenase (ubiquinone) Fe-S protein 8: NDUFS8 (105867432); NADH dehydrogenase (ubiquinone) flavoprotein 1: NDUFV1 (105867420); NADH dehydrogenase (ubiquinone) flavoprotein 2: NDUFV2 (105860911).
- Ubiquinone + Succinate <=> Ubiquinol + Fumarate (R13223, EC 1.3.5.1). Catalysed by succinate dehydrogenase (ubiquinone) flavoprotein subunit: SDHA; succinate dehydrogenase (ubiquinone) iron-sulfur subunit: SDHB.

## Other genes on the map
- 105877012: ubiquinol-cytochrome c reductase iron-sulfur subunit [K00411; EC 7.1.1.8]
- CYTB (26823990): cytochrome b [K00412]
- CYC1 (105868860): ubiquinol-cytochrome c reductase cytochrome c1 subunit [K00413]
- UQCRC1 (105874931): ubiquinol-cytochrome c reductase core subunit 1 [K00414]
- UQCRC2 (105885296): ubiquinol-cytochrome c reductase core subunit 2 [K00415]
- UQCRH (105877497): ubiquinol-cytochrome c reductase subunit 6 [K00416]
- UQCRB (105875650): ubiquinol-cytochrome c reductase subunit 7 [K00417]
- UQCRQ (105869963): ubiquinol-cytochrome c reductase subunit 8 [K00418]
- 105857182: ubiquinol-cytochrome c reductase subunit 9 [K00419]
- UQCR10 (105870914): ubiquinol-cytochrome c reductase subunit 9 [K00419]
- UQCR11 (105860777): ubiquinol-cytochrome c reductase subunit 10 [K00420]
- PPA1 (105870323): inorganic pyrophosphatase [K01507; EC 3.6.1.1]
- ATP4A (105876924): H+/K+-exchanging ATPase subunit alpha [K01542; EC 7.2.2.19]
- ATP4B (105871943): H+/K+-exchanging ATPase subunit beta [K01543; EC 7.2.2.19]
- ATP12A (105878841): non-gastric H+/K+-exchanging ATPase [K01544; EC 7.2.2.19]
- ATP8 (26823978): ATP synthase F0 subunit 8 [K02125]
- ATP6 (26823979): ATP synthase F0 subunit 6 [K02126]
- ATP5PB (105864015): ATP synthase F(0) complex subunit B1, mitochondrial isoform X1 [K02127]
- ATP5MC3 (105865079): ATP synthase F(0) complex subunit C3, mitochondrial [K02128]
- ATP5MC2 (105870975): ATP synthase F(0) complex subunit C2, mitochondrial isoform X1 [K02128]
- 105871783: F-type H+-transporting ATPase subunit c [K02128]
- ATP5MC1 (105885081): ATP synthase F(0) complex subunit C1, mitochondrial [K02128]
- ATP5ME (109729674): ATP synthase subunit e, mitochondrial [K02129]
- 109731122: F-type H+-transporting ATPase subunit e [K02129]
- 105872845: F-type H+-transporting ATPase subunit f [K02130]
- 105875873: F-type H+-transporting ATPase subunit f [K02130]
- ATP5MF (109729199): ATP synthase subunit f, mitochondrial [K02130]
- ATP5PF (105871213): ATP synthase-coupling factor 6, mitochondrial [K02131]
- 105856555: F-type H+-transporting ATPase subunit alpha [K02132]
- 105874841: F-type H+-transporting ATPase subunit alpha [K02132]
- ATP5F1A (105885383): LOW QUALITY PROTEIN: ATP synthase subunit alpha, mitochondrial [K02132]
- 105865518: F-type H+-transporting ATPase subunit beta [K02133; EC 7.1.2.2]
- ATP5F1B (105865739): F-type H+-transporting ATPase subunit beta [K02133; EC 7.1.2.2]
- 105870333: F-type H+-transporting ATPase subunit beta [K02133; EC 7.1.2.2]
- ATP5F1D (105860785): ATP synthase subunit delta, mitochondrial [K02134]
- ATP5F1E (109729710): ATP synthase subunit epsilon, mitochondrial [K02135]
- ATP5F1C (105858234): LOW QUALITY PROTEIN: ATP synthase subunit gamma, mitochondrial [K02136]
- 105863646: F-type H+-transporting ATPase subunit gamma [K02136]
- 105863924: F-type H+-transporting ATPase subunit gamma [K02136]
- ATP5PO (105861500): ATP synthase subunit O, mitochondrial [K02137]
- 105857636: F-type H+-transporting ATPase subunit d [K02138]
- ATP5MG (105876051): ATP synthase subunit g, mitochondrial [K02140]
- ATP6V1H (105864102): V-type proton ATPase subunit H [K02144]
- ATP6V1A (105883925): V-type proton ATPase catalytic subunit A [K02145; EC 7.1.2.2]
- ATP6V0D1 (105859010): V-type proton ATPase subunit d 1 [K02146]
- ATP6V0D2 (105876551): V-type proton ATPase subunit d 2 [K02146]
- ATP6V1B1 (105863253): V-type proton ATPase subunit B, kidney isoform isoform X1 [K02147]
- ATP6V1B2 (105882561): LOW QUALITY PROTEIN: V-type proton ATPase subunit B, brain isoform [K02147]
- ATP6V1C2 (105879031): V-type proton ATPase subunit C 2 isoform X2 [K02148]
- ATP6V1C1 (105882158): V-type proton ATPase subunit C 1 [K02148]
- ATP6V1D (105880241): LOW QUALITY PROTEIN: V-type proton ATPase subunit D [K02149]
- ATP6V1E1 (105861868): V-type proton ATPase subunit E 1 [K02150]
- ATP6V1E2 (105867065): V-type proton ATPase subunit E 2 [K02150]
- ATP6V1F (105884851): V-type proton ATPase subunit F [K02151]
- ATP6V1G2 (105858140): V-type proton ATPase subunit G 2 isoform X1 [K02152]
- ATP6V1G3 (105860071): V-type proton ATPase subunit G 3 [K02152]
- ATP6V1G1 (105873684): V-type proton ATPase subunit G 1 [K02152]
- ATP6V0E1 (105871868): V-type proton ATPase subunit e 1 [K02153]
- ATP6V0E2 (105883147): LOW QUALITY PROTEIN: V-type proton ATPase subunit e 2 [K02153]
- ATP6V0A4 (105859114): V-type proton ATPase 116 kDa subunit a [K02154]
- ATP6V0A1 (105859413): V-type proton ATPase 116 kDa subunit a isoform X1 [K02154]
- TCIRG1 (105867428): V-type proton ATPase 116 kDa subunit a [K02154]
- ATP6V0A2 (105880859): V-type proton ATPase 116 kDa subunit a [K02154]
- ATP6V0C (105859675): V-type proton ATPase 16 kDa proteolipid subunit [K02155]
- COX1 (26823973): cytochrome c oxidase subunit I [K02256; EC 7.1.1.9]
- COX10 (105861972): protoheme IX farnesyltransferase, mitochondrial [K02257; EC 2.5.1.141]
- COX11 (105876415): cytochrome c oxidase assembly protein COX11, mitochondrial [K02258]
- COX15 (105873394): cytochrome c oxidase assembly protein COX15 homolog isoform X1 [K02259; EC 1.17.99.9]
- COX17 (105879919): cytochrome c oxidase copper chaperone [K02260]
- COX2 (26823976): cytochrome c oxidase subunit II [K02261]
- COX3 (26823980): cytochrome c oxidase subunit III [K02262]
- COX4I2 (105866063): cytochrome c oxidase subunit 4 [K02263]
- 105871362: cytochrome c oxidase subunit 4 [K02263]
- COX5A (105854855): cytochrome c oxidase subunit 5a [K02264]
- 105858681: cytochrome c oxidase subunit 5a [K02264]
- COX5B (105883659): cytochrome c oxidase subunit 5b [K02265]
- COX6A1 (105866929): cytochrome c oxidase subunit 6a [K02266]
- COX6A2 (105871035): cytochrome c oxidase subunit 6a [K02266]
- 105863327: cytochrome c oxidase subunit 6b [K02267]
- COX6B1 (105876919): cytochrome c oxidase subunit 6b [K02267]
- COX6B2 (105877215): cytochrome c oxidase subunit 6b [K02267]
- 109729274: cytochrome c oxidase subunit 6b [K02267]
- 109729382: cytochrome c oxidase subunit 6c [K02268]
- 109729580: cytochrome c oxidase subunit 6c [K02268]
- 109729728: cytochrome c oxidase subunit 6c [K02268]
- 109730662: cytochrome c oxidase subunit 6c [K02268]
- 109730744: cytochrome c oxidase subunit 6c [K02268]
- 109730745: cytochrome c oxidase subunit 6c [K02268]
- 109730976: cytochrome c oxidase subunit 6c [K02268]
- 109730981: cytochrome c oxidase subunit 6c [K02268]
- 109731077: cytochrome c oxidase subunit 6c [K02268]
- 109731090: cytochrome c oxidase subunit 6c [K02268]
- COX6C (109731103): cytochrome c oxidase subunit 6c [K02268]
- 109731316: cytochrome c oxidase subunit 6c [K02268]
- COX7A2 (105859388): cytochrome c oxidase subunit 7a [K02270]
- COX7A2L (105866963): cytochrome c oxidase subunit 7a [K02270]
- COX7A1 (105876884): cytochrome c oxidase subunit 7a [K02270]
- COX7B2 (105859339): cytochrome c oxidase subunit 7b [K02271]
- 109729584: cytochrome c oxidase subunit 7b [K02271]
- COX7B (109730255): cytochrome c oxidase subunit 7b [K02271]
- COX7C (109731319): cytochrome c oxidase subunit 7c [K02272]
- COX8A (109730635): cytochrome c oxidase subunit 8 [K02273]
- ATP6V0B (105877430): V-type proton ATPase 21 kDa proteolipid subunit isoform X1 [K03661]
- ATP6AP1 (105867808): V-type proton ATPase subunit S1 [K03662]
- NDUFS4 (105867019): NADH dehydrogenase [ubiquinone] iron-sulfur protein 4, mitochondrial isoform X1 [K03937]
- NDUFS5 (105879547): NADH dehydrogenase [ubiquinone] iron-sulfur protein 5 [K03938]
- 105881169: NADH dehydrogenase (ubiquinone) Fe-S protein 5 [K03938]
- NDUFS6 (105876445): NADH dehydrogenase [ubiquinone] iron-sulfur protein 6, mitochondrial [K03939]
- NDUFV3 (105879121): NADH dehydrogenase [ubiquinone] flavoprotein 3, mitochondrial isoform X5 [K03944]
- 105879883: NADH dehydrogenase (ubiquinone) 1 alpha subcomplex subunit 1 [K03945]
- 109729268: NADH dehydrogenase (ubiquinone) 1 alpha subcomplex subunit 1 [K03945]
- NDUFA1 (109730235): NADH dehydrogenase [ubiquinone] 1 alpha subcomplex subunit 1 [K03945]
- 109731114: NADH dehydrogenase (ubiquinone) 1 alpha subcomplex subunit 1 [K03945]
- NDUFA2 (105862566): NADH dehydrogenase [ubiquinone] 1 alpha subcomplex subunit 2 isoform X1 [K03946]
- NDUFA3 (105874716): NADH dehydrogenase [ubiquinone] 1 alpha subcomplex subunit 3 [K03947]
- COXFA4 (105867259): cytochrome c oxidase subunit NDUFA4 [K03948]
- COXFA4L2 (105877970): NADH dehydrogenase [ubiquinone] 1 alpha subcomplex subunit 4-like 2 isoform X1 [K03948]
- NDUFA5 (105864152): NADH dehydrogenase [ubiquinone] 1 alpha subcomplex subunit 5 [K03949]
- NDUFA6 (105858589): NADH dehydrogenase [ubiquinone] 1 alpha subcomplex subunit 6 [K03950]
- NDUFA7 (105885663): NADH dehydrogenase [ubiquinone] 1 alpha subcomplex subunit 7 [K03951]
- NDUFA8 (105875144): NADH dehydrogenase [ubiquinone] 1 alpha subcomplex subunit 8 [K03952]
- NDUFA9 (105881452): NADH dehydrogenase [ubiquinone] 1 alpha subcomplex subunit 9, mitochondrial [K03953]
- NDUFA10 (105866363): NADH dehydrogenase [ubiquinone] 1 alpha subcomplex subunit 10, mitochondrial [K03954]
- NDUFAB1 (105879726): acyl carrier protein, mitochondrial [K03955]
- 105882326: NADH dehydrogenase (ubiquinone) 1 alpha/beta subcomplex 1, acyl-carrier protein [K03955]
- NDUFA11 (105869653): NADH dehydrogenase [ubiquinone] 1 alpha subcomplex subunit 11 [K03956]
- NDUFB2 (105873243): NADH dehydrogenase [ubiquinone] 1 beta subcomplex subunit 2, mitochondrial [K03958]
- NDUFB3 (105856967): NADH dehydrogenase [ubiquinone] 1 beta subcomplex subunit 3 [K03959]
- NDUFB4 (105879910): NADH dehydrogenase [ubiquinone] 1 beta subcomplex subunit 4 [K03960]
- NDUFB5 (105855817): NADH dehydrogenase [ubiquinone] 1 beta subcomplex subunit 5, mitochondrial [K03961]
- NDUFB6 (105871186): NADH dehydrogenase [ubiquinone] 1 beta subcomplex subunit 6 [K03962]
- NDUFB7 (105867920): NADH dehydrogenase [ubiquinone] 1 beta subcomplex subunit 7 [K03963]
- NDUFB8 (105873650): NADH dehydrogenase [ubiquinone] 1 beta subcomplex subunit 8, mitochondrial isoform X1 [K03964]
- 105862787: NADH dehydrogenase (ubiquinone) 1 beta subcomplex subunit 9 [K03965]
- NDUFB9 (105884392): NADH dehydrogenase [ubiquinone] 1 beta subcomplex subunit 9 isoform X1 [K03965]
- NDUFB10 (105859618): NADH dehydrogenase [ubiquinone] 1 beta subcomplex subunit 10 [K03966]
- NDUFC1 (105872357): NADH dehydrogenase [ubiquinone] 1 subunit C1, mitochondrial [K03967]
- 109730487: NADH dehydrogenase (ubiquinone) 1 subunit C1 [K03967]
- NDUFC2 (105860083): NADH dehydrogenase [ubiquinone] 1 subunit C2 [K03968]
- CYCS (105875906): cytochrome c [K08738]
- 105876468: cytochrome c [K08738]
- 105883029: cytochrome c [K08738]
- NDUFB11 (105862994): NADH dehydrogenase [ubiquinone] 1 beta subcomplex subunit 11, mitochondrial [K11351]
- NDUFA12 (105877076): NADH dehydrogenase [ubiquinone] 1 alpha subcomplex subunit 12 [K11352]
- NDUFA13 (105858346): NADH dehydrogenase [ubiquinone] 1 alpha subcomplex subunit 13 [K11353]
- LHPP (105880360): phospholysine phosphohistidine inorganic pyrophosphate phosphatase [K11725; EC 3.6.1.1, 3.1.3.-]

The pathway described above: Oxidative phosphorylation - Microcebus murinus (gray mouse lemur)
KEGG pathway mmur00190
Class: Metabolism > Energy metabolism

## Modules complete in this genome
- NADH:ubiquinone oxidoreductase, mitochondria (M00142)
- NADH dehydrogenase (ubiquinone) Fe-S protein/flavoprotein complex, mitochondria (M00143)
- NADH dehydrogenase (ubiquinone) 1 alpha subcomplex (M00146)
- Succinate dehydrogenase (ubiquinone) (M00148)
- Cytochrome bc1 complex respiratory unit (M00151)
- Cytochrome bc1 complex (M00152)
- Cytochrome c oxidase (M00154)
- F-type ATPase, eukaryotes (M00158)
- V-type ATPase, eukaryotes (M00160)
